# Protein biosynthesis > organelle machinery > plastidial ribosome biogenesis > large ribosomal subunit proteome > component uL2c

Organism: Spirodela polyrhiza
Source: MapMan bin assignment (MapMan store resource 545)

Genes assigned to this bin (3):
- spipo0g0108700
- yp_004769669.1
- yp_004769692.1

Identifier: 17.6.2.2.2
Parent bin: Protein biosynthesis > organelle machinery > plastidial ribosome biogenesis > large ribosomal subunit proteome
